GMP biosynthesis in Acinetobacter larvae

Class: Purine metabolism. Proteins placed by automatic annotation (unreviewed entries).

Sub-pathway: GMP from XMP (L-Gln route)
Step 1 of 1: GMP synthase (glutamine-hydrolyzing) (EC 6.3.5.2). Genes: guaA (BFG52_02385, A0A1B2M461)
  XMP + L-glutamine + ATP + H2O = GMP + L-glutamate + AMP + diphosphate + 2 H(+) [RHEA:11680]
